Trehalose biosynthesis in Baekduia soli

Class: Glycan biosynthesis. Proteins placed by automatic annotation (unreviewed entries).

Member: trehalose-phosphatase (EC 3.1.3.12). Genes: otsB (FSW04_02815, A0A5B8U1C8)
  alpha,alpha-trehalose 6-phosphate + H2O = alpha,alpha-trehalose + phosphate [RHEA:23420]
Other members. Genes: treZ (FSW04_08495, A0A5B8U406)
